# Cell cycle organisation > mitosis and meiosis > chromatin condensation > condensin I/II complex

Organism: Micromonas commoda
Source: MapMan bin assignment (PLAZA 5.0)

Cell cycle organisation > mitosis and meiosis > chromatin condensation > condensin I/II complex > component CAP-C/SMC4 (1):
- MCO09G434

Cell cycle organisation > mitosis and meiosis > chromatin condensation > condensin I/II complex > component CAP-E2/SMC2 (1):
- MCO13G593

Identifier: 13.3.1.1
Parent bin: Cell cycle organisation > mitosis and meiosis > chromatin condensation
Child terms with annotated genes: Cell cycle organisation > mitosis and meiosis > chromatin condensation > condensin I/II complex > component CAP-C/SMC4 (1); Cell cycle organisation > mitosis and meiosis > chromatin condensation > condensin I/II complex > component CAP-E2/SMC2 (1)
